Organism: Methanococcoides methylutens MM1. Proteins placed by automatic annotation (unreviewed entries).

Member: GTP 3',8-cyclase (EC 4.1.99.22). Genes: moaA (MCMEM_0366, A0A0E3WZ16)
  GTP + AH2 + S-adenosyl-L-methionine = (8S)-3',8-cyclo-7,8-dihydroguanosine 5'-triphosphate + 5'-deoxyadenosine + L-methionine + A + H(+) [RHEA:49576]
Member: cyclic pyranopterin monophosphate synthase (EC 4.6.1.17). Genes: moaC (MCMEM_0107, A0A0E3WYT6)
  (8S)-3',8-cyclo-7,8-dihydroguanosine 5'-triphosphate = cyclic pyranopterin phosphate + diphosphate [RHEA:49580]
Other members. Genes: MCMEM_2055 (A0A0E3STG7)

Pathway: molybdopterin biosynthesis (cofactor biosynthesis) in Methanococcoides methylutens MM1.
